KDO(2)-lipid A biosynthesis in Helicobacter pullorum MIT 98-5489

Class: Glycolipid biosynthesis. Proteins placed by automatic annotation (unreviewed entries).

Other members. Genes: acpP (HPMG_00921, C5EZM0)
